Migut.M00750 targets
Mimulus guttatus, PlantRegMap

Method: promoter motif matches that lie in conserved elements or pass the FunTFBS conservation filter

Targets with a functional binding site (FunTFBS) (45):
Migut.L01962 Migut.D00495 Migut.H00960 Migut.M00869 Migut.M01303 Migut.B00242 Migut.C01317 Migut.I00682 Migut.F01391 Migut.J01831 Migut.B01489 Migut.M01752 Migut.M00335 Migut.H01299 Migut.C00732 Migut.E00505 Migut.E01790 Migut.E00326 Migut.N02240 Migut.F00779 Migut.I01203 Migut.I01128 Migut.G00294 Migut.B00171 Migut.N03041
Migut.E01625 Migut.J01830 Migut.A00120 Migut.I01115 Migut.N02591 Migut.J00656 Migut.D00740 Migut.A00249 Migut.N02834 Migut.N01687 Migut.J01560 Migut.N00812 Migut.N01637 Migut.A01136 Migut.E00251 Migut.N03269 Migut.L00185 Migut.C01054 Migut.L00106 Migut.H00239

Targets with a motif in a conserved element (249):
Migut.A00095, Migut.A00198, Migut.A00216, Migut.A00227, Migut.A00292, Migut.A00296, Migut.A00477, Migut.A00550, Migut.A00761, Migut.A00867, Migut.A01196, Migut.A01208, Migut.A01220, Migut.A01241, Migut.A01243, Migut.B00057, Migut.B00191, Migut.B00228, Migut.B00230, Migut.B00262, Migut.B00384, Migut.B00515, Migut.B00730, Migut.B01016, Migut.B01059,
Migut.B01318, Migut.B01557, Migut.B01583, Migut.B01682, Migut.B01719, Migut.B01720, Migut.C00303, Migut.C00585, Migut.C00632, Migut.C00736, Migut.C00770, Migut.C00813, Migut.C00841, Migut.C00993, Migut.C01147, Migut.C01251, Migut.C01372, Migut.D00107, Migut.D00114, Migut.D00177, Migut.D00225, Migut.D00319, Migut.D00339, Migut.D00477, Migut.D00561,
Migut.D00590, Migut.D00828, Migut.D01109, Migut.D01132, Migut.D01170, Migut.D01266, Migut.D01285, Migut.D01286, Migut.D01334, Migut.D01353, Migut.D01379, Migut.D01380, Migut.D01393, Migut.D01398, Migut.D01409, Migut.D01426, Migut.D01463, Migut.D01893, Migut.D02020, Migut.D02083, Migut.D02135, Migut.D02323, Migut.D02417, Migut.D02555, Migut.D02584,
Migut.D02585, Migut.E00080, Migut.E00103, Migut.E00115, Migut.E00132, Migut.E00149, Migut.E00330, Migut.E00342, Migut.E00496, Migut.E00638, Migut.E00729, Migut.E00741, Migut.E00745, Migut.E00820, Migut.E00891, Migut.E01074, Migut.E01296, Migut.E01298, Migut.E01390, Migut.E01428, Migut.E01555, Migut.E01681, Migut.F00138, Migut.F00213, Migut.F00247,
Migut.F00407, Migut.F00485, Migut.F00699, Migut.F01056, Migut.F01188, Migut.F01212, Migut.F01409, Migut.F01419, Migut.F01443, Migut.F01540, Migut.F02079, Migut.F02097, Migut.G00019, Migut.G00031, Migut.G00195, Migut.G00383, Migut.G00422, Migut.G00572, Migut.G00888, Migut.G01029, Migut.G01033, Migut.H00118, Migut.H00154, Migut.H00240, Migut.H00350,
Migut.H00359, Migut.H00446, Migut.H00679, Migut.H01074, Migut.H01329, Migut.H01387, Migut.H01527, Migut.H01528, Migut.H01722, Migut.H01837, Migut.H01850, Migut.H01851, Migut.H01915, Migut.H01932, Migut.H02029, Migut.H02237, Migut.H02266, Migut.H02434, Migut.H02498, Migut.I00221, Migut.I00437, Migut.I00674, Migut.I00704, Migut.I00708, Migut.I00725,
Migut.I00737, Migut.I00939, Migut.J00034, Migut.J00172, Migut.J00221, Migut.J00297, Migut.J00299, Migut.J00317, Migut.J00376, Migut.J00536, Migut.J00556, Migut.J00771, Migut.J00782, Migut.J00816, Migut.J00849, Migut.J00935, Migut.J01101, Migut.J01472, Migut.J01525, Migut.K00018, Migut.K00031, Migut.K00045, Migut.K00095, Migut.K00322, Migut.K00470,
Migut.K00566, Migut.K00793, Migut.K00814, Migut.K00817, Migut.K00877, Migut.K01185, Migut.K01200, Migut.K01221, Migut.K01427, Migut.L00193, Migut.L00251, Migut.L00414, Migut.L00775, Migut.L01019, Migut.L01071, Migut.L01165, Migut.L01248, Migut.L01306, Migut.L01328, Migut.L01382, Migut.L01616, Migut.L01625, Migut.L01743, Migut.L01793, Migut.L02013,
Migut.M00063, Migut.M00112, Migut.M00123, Migut.M00166, Migut.M00229, Migut.M00341, Migut.M00620, Migut.M00737, Migut.M00778, Migut.M00864, Migut.M01176, Migut.M01195, Migut.M01313, Migut.M01348, Migut.M01564, Migut.M01619, Migut.M01785, Migut.M01855, Migut.M01900, Migut.M01923, Migut.M01941, Migut.M01975, Migut.M01976, Migut.M01977, Migut.N00403,
Migut.N00634, Migut.N01182, Migut.N01185, Migut.N01259, Migut.N01270, Migut.N01459, Migut.N01860, Migut.N02079, Migut.N02154, Migut.N02187, Migut.N02231, Migut.N02292, Migut.N02444, Migut.N02601, Migut.N02620, Migut.N02679, Migut.N02726, Migut.N03277, Migut.N03281, Migut.N03328, Migut.O00255, Migut.O00410, Migut.O00419, Migut.O00560
